2494702.15 (emmamglass/ProbioticsAndWomensHealth): Tyrosine metabolism
Organism: Enterobacter huaxiensis
24 reactions and 27 genes.
The model file names no subsystems; reactions are grouped by the subsystem or pathway that their identifiers have in BiGG, VMH, KEGG or MetaCyc, so a group may be only a fragment of its pathway.
The model names genes by KEGG entries, such as eau:DI57_15620. These are probably homologs, not this organism's own genes.

1. 3-Hydroxyphenylacetate,NADH:oxygen oxidoreductase (3-hydroxylating), EC 1.14.13.3, 1.14.14.9
   3-Hydroxyphenylacetate + NADH + O2 + H+ -> H2O + NAD + Homoprotocatechuate  (cytosol)
   Genes: eau:DI57_15620 or eas:Entas_0527

2. 3,4-Dihydroxyphenylacetate:oxygen 2,3-oxidoreductase (decyclizing), EC 1.13.11.15
   Homoprotocatechuate + O2 -> 5-Carboxymethyl-2-hydroxymuconic semialdehyde + H+  (cytosol)
   Genes: enx:NI40_002895

3. 5-carboxymethyl-2-hydroxymuconic-semialdehyde:NAD+ oxidoreductase, EC 1.1.1.312, 1.2.1.45, 1.2.1.60
   H2O + NAD + 5-Carboxymethyl-2-hydroxymuconic semialdehyde <-> 5-Carboxymethyl-2-hydroxymuconate + NADH + 2 H+  (cytosol)
   Genes: mln:A9174_33730 or esh:C1N69_02895

4. 5-Carboxymethyl-2-hydroxymuconic-semialdehyde:NADP+ oxidoreductase, EC 1.1.1.312, 1.2.1.45
   H2O + NADP + 5-Carboxymethyl-2-hydroxymuconic semialdehyde <-> NADPH + 2 H+ + 5-Carboxymethyl-2-hydroxymuconate  (cytosol)
   Genes: mln:A9174_33730

5. 5-Carboxymethyl-2-Hydroxymuconate Delta2,Delta4-2-Oxo,Delta3-Isomerase, EC 5.3.3.10
   5-Carboxymethyl-2-hydroxymuconate <-> 5-Carboxy-2-oxohept-3-enedioate  (cytosol)
   Genes: esh:C1N69_02885

6. 5-Oxopent-3-ene-1,2,5-tricarboxylate carboxy-lyase, EC 4.1.1.68
   H+ + 5-Carboxy-2-oxohept-3-enedioate -> CO2 + 2-Hydroxyhepta-2,4-dienedioate  (cytosol)
   Genes: eau:DI57_15580

7. 2,4-dihydroxyhept-2-enedioate hydro-lyase, EC 4.2.1.-
   2-Hydroxyhepta-2,4-dienedioate + H2O <-> 2,4-Dihydroxyhept-2-enedioate  (cytosol)
   Genes: bpt:Bpet2634 or lni:CWR52_09225

8. rxn02883, EC 4.2.1.-
   2-Oxohept-3-enedioate + H2O <-> 2,4-Dihydroxyhept-2-enedioate  (cytosol)
   Genes: bpt:Bpet2634 or lni:CWR52_09225

9. rxn01203, EC 4.1.2.-
   Pyruvate + 4-Oxobutanoate <-> 2,4-Dihydroxyhept-2-enedioate  (cytosol)
   Genes: ekb:BFV64_02655

10. rxn02885, EC 5.3.2.M1, 5.3.3.-
   2-Oxohept-3-enedioate <-> 2-Hydroxyhepta-2,4-dienedioate  (cytosol)
   Genes: eau:DI57_15580

11. L Tyrosine Carboxy Lyase Tyramine Forming, EC 4.1.1.25, 4.1.1.28
   L-Tyrosine + H+ -> Tyramine + CO2  (cytosol)
   Genes: mag:amb2852

12. Tyramine:oxygen oxidoreductase(deaminating)(flavin-containing), EC 1.4.3.21, 1.4.3.4, 1.4.3.6
   H2O + O2 + Tyramine -> 4-Hydroxyphenylacetaldehyde + NH3 + H2O2  (cytosol)
   Genes: eau:DI57_08545 or gak:X907_2014

13. 3,4-Dihydroxy-L-Phenylalanine Carboxy-Lyase, EC 4.1.1.25, 4.1.1.28
   L-Dopa + H+ -> Dopamine + CO2  (cytosol)
   Genes: mag:amb2852

14. 4-(2-Aminoethyl)-1,2-benzenediol:oxygen, EC 1.4.3.21, 1.4.3.4, 1.4.3.6
   H2O + O2 + Dopamine -> Protocatechuatealdehyde + NH3 + H2O2  (cytosol)
   Genes: eau:DI57_08545 or gak:X907_2014

15. 3,4-Dihydroxy-L-Phenylalanine:Oxygen 4,5-Oxidoreductase (Recyclizing), EC 1.13.11.-, 1.13.11.29
   O2 + L-Dopa -> 4-(L-Alanin-3-yl)-2-hydroxy-cis,cis-muconate 6-semialdehyde + H+  (cytosol)
   Genes: enc:ECL_04366 or mtv:RVBD_0781

16. 3-Fumarylpyruvate Fumarylhydrolase, EC 3.7.1.-, 3.7.1.20, 3.7.1.5
   3-Fumarylpyruvate + H2O -> Pyruvate + H+ + Fumarate  (cytosol)
   Genes: pcaf:DSC91_007206 or gsk:KN400_0563

17. Adrenaline Oxidase, EC 1.4.3.4
   L-Adrenaline + H2O + O2 -> H2O2 + Methanamine + 3,4-Dihydroxymandelaldehyde  (cytosol)
   Genes: gak:X907_2014

18. 3,4-Dihydroxyphenylglycolaldehyde Reductase, EC 1.1.1.1
   3,4-Dihydroxymandelaldehyde + NADH + H+ <-> 3,4-Dihydroxyphenylethyleneglycol + NAD  (cytosol)
   Genes: eclx:LI66_22400 or reh:H16_B0517 or trb:HB776_05105 or gfe:Gferi_05060 or exf:BFV63_11390 or echg:FY206_13910 or acac:EYQ97_13520 or eclz:LI64_11740 or hya:HY04AAS1_1631 or reh:H16_B1699

19. Normetanephrine Oxidase, EC 1.4.3.4
   L-Normetanephrine + H2O + O2 -> 3-Methoxy-4-hydroxyphenylglycolaldehyde + NH3 + H2O2  (cytosol)
   Genes: gak:X907_2014

20. Metanephrine Oxidase, EC 1.4.3.4
   L-Metanephrine + H2O + O2 -> H2O2 + Methanamine + 3-Methoxy-4-hydroxyphenylglycolaldehyde  (cytosol)
   Genes: gak:X907_2014

21. 3-Methoxytyramine:Oxygen Oxidoreductase (Deaminating) (Copper-Containing), EC 1.4.3.4
   3-Methoxytyramine + H2O + O2 -> 3-Methoxy-4-hydroxyphenylacetaldehyde + NH3 + H2O2  (cytosol)
   Genes: gak:X907_2014

22. Noradrenaline Oxidase, EC 1.4.3.4
   Arterenol + H2O + O2 -> NH3 + H2O2 + 3,4-Dihydroxymandelaldehyde  (cytosol)
   Genes: gak:X907_2014

23. 4-Hydroxyphenylpyruvate:oxygen oxidoreductase (decarboxylating), EC 1.2.3.13
   2 p-hydroxyphenylpyruvate + O2 -> 2 4-Hydroxyphenylacetate + 2 CO2  (cytosol)

24. 4-hydroxyphenylacetate,NADH:oxygen oxidoreductase (3-hydroxylating), EC 1.14.13.3, 1.14.14.9
   4-Hydroxyphenylacetate + NADH + O2 + H+ -> Homoprotocatechuate + H2O + NAD  (cytosol)
   Genes: eau:DI57_15620 or eas:Entas_0527

Genes: enx:NI40_002895, mln:A9174_33730, esh:C1N69_02895, eau:DI57_15620, eas:Entas_0527, eclx:LI66_22400, reh:H16_B0517, trb:HB776_05105, gfe:Gferi_05060, exf:BFV63_11390, echg:FY206_13910, acac:EYQ97_13520, eclz:LI64_11740, hya:HY04AAS1_1631, reh:H16_B1699, mag:amb2852, enc:ECL_04366, mtv:RVBD_0781, eau:DI57_08545, gak:X907_2014, esh:C1N69_02885, pcaf:DSC91_007206, gsk:KN400_0563, bpt:Bpet2634, lni:CWR52_09225, eau:DI57_15580, ekb:BFV64_02655